A KEGG organism pathway
Organism: Halobacterium litoreum (Prokaryotes > Archaea > Methanobacteriota > Halobacterium)
Projected from a reference pathway through KEGG orthologs, so not all of it need apply to this organism.

Reaction sequence 1 (genes listed for only part of it)
1) D-Mannose => D-Mannose 6-phosphate. Reaction R01326. No gene is listed for this step.
2) D-Mannose 6-phosphate <=> D-Mannose 1-phosphate (R01818, EC 5.4.2.8). Catalysed by phosphomannomutase / phosphoglucomutase: glmM (LT972_00335).
3) D-Mannose 1-phosphate => GDP-mannose. GTP + D-Mannose 1-phosphate <=> Diphosphate + GDP-mannose (R00885, EC 2.7.7.13). Catalysed by mannose-1-phosphate guanylyltransferase: LT972_00625.

Further reactions
D-Fructose => D-Fructose 6-phosphate. ATP + D-Fructose <=> ADP + D-Fructose 6-phosphate (R00760, EC 2.7.1.4). Catalysed by fructokinase: LT972_11925.
D-Fructose 1,6-bisphosphate => D-Fructose 6-phosphate. D-Fructose 1,6-bisphosphate + H2O <=> D-Fructose 6-phosphate + Orthophosphate (R00762, EC 3.1.3.11). Catalysed by fructose-1,6-bisphosphatase I: LT972_09185.
D-Fructose 1,6-bisphosphate <=> D-Glyceraldehyde 3-phosphate. D-Fructose 1,6-bisphosphate <=> Glycerone phosphate + D-Glyceraldehyde 3-phosphate (R01068, EC 4.1.2.13). Catalysed by fructose-bisphosphate aldolase, class I: LT972_09190; fructose-bisphosphate aldolase / 2-amino-3,7-dideoxy-D-threo-hept-6-ulosonate synthase: LT972_11245.
D-Glyceraldehyde 3-phosphate <=> Glycerone phosphate (R01015, EC 5.3.1.1). Catalysed by triosephosphate isomerase (TIM): tpiA (LT972_07110).
D-Fructose => D-Fructose 1-phosphate. ATP + D-Fructose <=> ADP + D-Fructose 1-phosphate (R00866, EC 2.7.1.3). Catalysed by ketohexokinase: LT972_07825.
D-Fructose 1-phosphate <=> Glycerone phosphate + D-Glyceraldehyde (R02568, EC 4.1.2.13). Catalysed by fructose-bisphosphate aldolase, class I: LT972_09190; fructose-bisphosphate aldolase / 2-amino-3,7-dideoxy-D-threo-hept-6-ulosonate synthase: LT972_11245.

Compounds on the reference map, across all species
D-Fructose 6-phosphate; D-Fructose; GDP-mannose; Glycerone phosphate; D-Glyceraldehyde 3-phosphate; D-Mannose; (S)-Lactate; L-Sorbose; alpha-D-Glucose; D-Mannose 6-phosphate; GDP-L-fucose; D-Fructose 1,6-bisphosphate; Mannitol; (S)-Lactaldehyde; Mannan; L-Rhamnose; D-Glyceraldehyde; D-Mannose 1-phosphate; D-Mannitol 1-phosphate; beta-D-Fructose 2,6-bisphosphate; D-Sorbitol; L-Rhamnulose; GDP-D-mannuronate; L-Fucose; D-Fructose 1-phosphate; Sorbitol 6-phosphate; L-Fuculose 1-phosphate; L-Rhamnulose 1-phosphate; GDP-4-dehydro-6-deoxy-D-mannose; Fructan; D-Allose; L-Fuconate; L-Fuculose; (Alginate)n; L-Rhamnonate; L-Rhamnofuranose; 1,4-beta-D-Mannan; Sorbose 1-phosphate; D-Allose 6-phosphate; GDP-6-deoxy-D-talose; L-Fucose 1-phosphate; L-Rhamnono-1,4-lactone; GDP-6-deoxy-D-mannose; beta-D-Fructose 2-phosphate; 2-Dehydro-3-deoxy-L-fuconate; 2-Dehydro-3-deoxy-L-rhamnonate; (beta-D-Mannuronate)n; Oligouronide with 4-deoxy-alpha-L-erythro-hex-4-enopyranuronosyl group; ADP-mannose; 2-(alpha-D-Mannosyl)-3-phosphoglycerate; 2-O-(alpha-D-Mannosyl)-D-glycerate; L-Fucono-1,5-lactone; D-Allulose 6-phosphate; 2,4-Diketo-3-deoxy-L-fuconate; beta-L-Fucopyranose

The pathway described above: Fructose and mannose metabolism - Halobacterium litoreum
KEGG pathway hlu00051
Class: Metabolism > Carbohydrate metabolism

Related pathways
Glycolysis / Gluconeogenesis; Galactose metabolism; Ascorbate and aldarate metabolism; Amino sugar and nucleotide sugar metabolism; Pyruvate metabolism
